Ether lipid metabolism in Klebsiella quasivariicola
Subsystem of 2026240.29 (emmamglass/ProbioticsAndWomensHealth), a genome-scale metabolic model of Klebsiella quasivariicola. It holds 3 reactions and 3 genes.
The model file names no subsystems; reactions are grouped by the subsystem or pathway that their identifiers have in BiGG, VMH, KEGG or MetaCyc, so a group may be only a fragment of its pathway.
Identifiers like kpn:KPN_04316 are KEGG genes, often of other species, which seem to stand in for this genome's matching genes.

1. Plasmanylcholine 2-acylhydrolase (rxn07264_c), EC 3.1.1.4
   1-Radyl-2-acyl-sn-glycero-3-phosphocholine + H2O ⇌ 1-Alkyl-sn-glycero-3-phosphocholine + Carboxylic acid + H+  (cytosol)
   Genes: kpn:KPN_04316

2. Plasmenylethanolamine 2-acylhydrolase (rxn07256_c), EC 3.1.1.4
   Plasmenylethanolamine + H2O ⇌ 1-Alkenylglycerophosphoethanolamine + Carboxylic acid + H+  (cytosol)
   Genes: kpn:KPN_04316

3. R07385 (rxn33140_c), EC 3.1.4.4
   H2O + Plasmenylethanolamine ⇌ 2-Acyl-1-(1-alkenyl)-sn-glycero-3-phosphate + H+ + Aminoethanol  (cytosol)
   Genes: geo:Geob_0582 or bsym:CIT39_14500

Genes: kpn:KPN_04316, geo:Geob_0582, bsym:CIT39_14500